Peptidoglycan biosynthesis in Halomonas stenophila

Class: Cell wall biogenesis. Proteins placed by automatic annotation (unreviewed entries).

Member: D-alanine--D-alanine ligase (EC 6.3.2.4). Genes: ddl (FHR97_002441, A0A7W5EVP9)
  2 D-alanine + ATP = D-alanyl-D-alanine + ADP + phosphate + H(+) [RHEA:11224]
Member: UDP-N-acetylmuramate dehydrogenase (EC 1.3.1.98). Genes: murB (FHR97_002464, A0A7W5HLV5)
  UDP-N-acetyl-alpha-D-muramate + NADP(+) = UDP-N-acetyl-3-O-(1-carboxyvinyl)-alpha-D-glucosamine + NADPH + H(+) [RHEA:12248]
Member: glutamate racemase (EC 5.1.1.3). Genes: murI (FHR97_000187, A0A7W5EQW4)
  L-glutamate = D-glutamate [RHEA:12813]
Member: UDP-N-acetylmuramoyl-L-alanine--D-glutamate ligase (EC 6.3.2.9). Genes: murD (FHR97_002437, A0A7W5HLJ3)
  UDP-N-acetyl-alpha-D-muramoyl-L-alanine + D-glutamate + ATP = UDP-N-acetyl-alpha-D-muramoyl-L-alanyl-D-glutamate + ADP + phosphate + H(+) [RHEA:16429]
Member: UDP-N-acetylglucosamine 1-carboxyvinyltransferase (EC 2.5.1.7). Genes: murA (FHR97_002412, A0A7W5EU91)
  phosphoenolpyruvate + UDP-N-acetyl-alpha-D-glucosamine = UDP-N-acetyl-3-O-(1-carboxyvinyl)-alpha-D-glucosamine + phosphate [RHEA:18681]
Member: UDP-N-acetylmuramate--L-alanine ligase (EC 6.3.2.8). Genes: murC (FHR97_002440, A0A7W5EVJ0)
  UDP-N-acetyl-alpha-D-muramate + L-alanine + ATP = UDP-N-acetyl-alpha-D-muramoyl-L-alanine + ADP + phosphate + H(+) [RHEA:23372]
Member: UDP-N-acetylmuramoyl-L-alanyl-D-glutamate--2,6-diaminopimelate ligase (EC 6.3.2.13). Genes: murE (FHR97_002434, A0A7W5HLU9)
  UDP-N-acetyl-alpha-D-muramoyl-L-alanyl-D-glutamate + meso-2,6-diaminopimelate + ATP = UDP-N-acetyl-alpha-D-muramoyl-L-alanyl-gamma-D-glutamyl-meso-2,6-diaminopimelate + ADP + phosphate + H(+) [RHEA:23676]
Member: peptidoglycan glycosyltransferase (EC 2.4.99.28). Genes: FHR97_000888 (A0A7W5ERC2), mrdB (FHR97_000320, A0A7W5ESF4), mtgA (FHR97_001190, A0A7W5ETF8), ftsW (FHR97_002438, A0A7W5HLW1)
  [GlcNAc-(1->4)-Mur2Ac(oyl-L-Ala-gamma-D-Glu-L-Lys-D-Ala-D-Ala)](n)-di-trans,octa-cis-undecaprenyl diphosphate + beta-D-GlcNAc-(1->4)-Mur2Ac(oyl-L-Ala-gamma-D-Glu-L-Lys-D-Ala-D-Ala)-di-trans,octa-cis-undecaprenyl diphosphate = [GlcNAc-(1->4)-Mur2Ac(oyl-L-Ala-gamma-D-Glu-L-Lys-D-Ala-D-Ala)](n+1)-di-trans,octa-cis-undecaprenyl diphosphate + di-trans,octa-cis-undecaprenyl diphosphate + H(+) [RHEA:23708]
Member: UDP-N-acetylmuramoyl-tripeptide--D-alanyl-D-alanine ligase (EC 6.3.2.10). Genes: murF (FHR97_002435, A0A7W5HK71)
  D-alanyl-D-alanine + UDP-N-acetyl-alpha-D-muramoyl-L-alanyl-gamma-D-glutamyl-meso-2,6-diaminopimelate + ATP = UDP-N-acetyl-alpha-D-muramoyl-L-alanyl-gamma-D-glutamyl-meso-2,6-diaminopimeloyl-D-alanyl-D-alanine + ADP + phosphate + H(+) [RHEA:28374]
Member: phospho-N-acetylmuramoyl-pentapeptide-transferase (EC 2.7.8.13). Genes: mraY (FHR97_002436, A0A7W5HLI2)
  UDP-N-acetyl-alpha-D-muramoyl-L-alanyl-gamma-D-glutamyl-meso-2,6-diaminopimeloyl-D-alanyl-D-alanine + di-trans,octa-cis-undecaprenyl phosphate = di-trans,octa-cis-undecaprenyl diphospho-N-acetyl-alpha-D-muramoyl-L-alanyl-D-glutamyl-meso-2,6-diaminopimeloyl-D-alanyl-D-alanine + UMP [RHEA:28386]
Member: undecaprenyldiphospho-muramoylpentapeptide beta-N-acetylglucosaminyltransferase (EC 2.4.1.227). Genes: murG (FHR97_002439, A0A7W5EUA7)
  di-trans,octa-cis-undecaprenyl diphospho-N-acetyl-alpha-D-muramoyl-L-alanyl-D-glutamyl-meso-2,6-diaminopimeloyl-D-alanyl-D-alanine + UDP-N-acetyl-alpha-D-glucosamine = di-trans,octa-cis-undecaprenyl diphospho-[N-acetyl-alpha-D-glucosaminyl-(1->4)]-N-acetyl-alpha-D-muramoyl-L-alanyl-D-glutamyl-meso-2,6-diaminopimeloyl-D-alanyl-D-alanine + UDP + H(+) [RHEA:31227]
Other members. Genes: FHR97_000323 (A0A7W5EQB4), mrdA (FHR97_000319, A0A7W5EQD6), FHR97_000337 (A0A7W5ER52), FHR97_000335 (A0A7W5ESG7), FHR97_001749 (A0A7W5ESW6), ftsI (FHR97_002433, A0A7W5EUD4), murJ (FHR97_002746, A0A7W5HM44)
